A KEGG organism pathway
Organism: Methylocella silvestris (Prokaryotes > Bacteria > Alphaproteobacteria > Methylocella)
The steps and any description are KEGG's general ones. This genome's genes are matched to them by orthology.

Interactions and regulation (reference wiring, genes placed by orthology):
* Msil_3161 [crp]/Msil_3301 [crp]/Msil_3304 [crp] induces expression of Msil_0812 [zur].

Genes:
* Msil_0535: RNA chaperone Hfq [K03666]
* Msil_0506: anthranilate synthase component I [K01657; EC 4.1.3.27]
* Msil_0505: glutamine amidotransferase of anthranilate synthase [K01658; EC 4.1.3.27]
* Msil_0124: phospho-2-dehydro-3-deoxyheptonate aldolase [K01626; EC 2.5.1.54]
* Msil_2822: two component transcriptional regulator, winged helix family [K07667]
* conjugal transfer protein (Msil_1488): TrbL [K07344]
* Msil_1487: Conjugal transfer protein [K20531]
* Msil_1485: conjugation TrbI family protein [K20533]
* Msil_0067: Extracellular ligand-binding receptor [K01999]
* Msil_2086: Extracellular ligand-binding receptor [K01999]
* Msil_2081: inner-membrane translocator [K01997]
* Msil_0066: inner-membrane translocator [K01997]
* Msil_0065: inner-membrane translocator [K01998]
* Msil_2082: inner-membrane translocator [K01998]
* Msil_2083: ABC transporter related [K01995]
* Msil_0064: ABC transporter related [K01995]
* Msil_0063: ABC transporter related [K01996]
* Msil_2084: ABC transporter related [K01996]
* Msil_0307: AMP-dependent synthetase and ligase [K01897; EC 6.2.1.3]
* Msil_3431: AMP-dependent synthetase and ligase [K01897; EC 6.2.1.3]
* Msil_3161: cyclic nucleotide-binding protein [K10914]
* Msil_3301: cyclic nucleotide-binding protein [K10914]
* Msil_3304: transcriptional regulator, Crp/Fnr family [K10914]
* Msil_0812: Fe2+/Zn2+ uptake regulation protein-like protein [K09823]
* Msil_2108: riboflavin biosynthesis protein RibD [K11752; EC 3.5.4.26, 1.1.1.193]
* Msil_0418: protein of unknown function DUF606 [K09936]
* Msil_0944: efflux transporter, RND family, MFP subunit [K18306]
* Msil_0945: acriflavin resistance protein [K18307]
* Msil_3348: transcriptional regulator, LuxR family [K19733]
* Msil_0694: transcriptional regulator, LuxR family [K19733]
* Msil_3812: extracellular solute-binding protein family 5 [K15580]
* Msil_1398: binding-protein-dependent transport systems inner membrane component [K15581]
* Msil_1397: binding-protein-dependent transport systems inner membrane component [K15582]
* Msil_1396: ABC transporter related [K10823, K15583]
* Msil_3826: extracellular solute-binding protein family 5 [K02035]
* Msil_1201: 60 kDa inner membrane insertion protein [K03217]
* Msil_2855: protein-export membrane protein SecD [K12257]
* Msil_3862: preprotein translocase, SecE subunit [K03073]
* Msil_0509: preprotein translocase, SecG subunit [K03075]
* Msil_0560: preprotein translocase, SecY subunit [K03076]
* Msil_2854: preprotein translocase, YajC subunit [K03210]
* Msil_2525: preprotein translocase, SecA subunit [K03070; EC 7.4.2.8]
* Msil_3223: signal recognition particle-docking protein FtsY [K03110]
* Msil_0314: protein-export protein SecB [K03071]
* Msil_2983: signal recognition particle protein [K03106; EC 3.6.5.4]

Compounds on the reference map, across all species:
Oxygen; Orthophosphate; Sulfate; Succinate semialdehyde; 4-Aminobutanoate; L-Noradrenaline; L-Adrenaline; L-Fucose; N-Butyryl-L-homoserine lactone; N-(3-Oxooctanoyl)homoserine lactone; N-Heptanoylhomoserine lactone; N-(3-Hydroxy-7-cis-tetradecenoyl)homoserine lactone; 2-Heptyl-3-hydroxy-quinolone; AI-2; 3',5'-Cyclic diGMP; CAI-1; N-Acyl-L-homoserine lactone; cis-11-Methyl-2-dodecenoic acid; 2-Heptyl-4(1H)-quinolone; N-(4-Coumaroyl)-L-homoserine lactone; (4S)-4-Hydroxy-5-phosphooxypentane-2,3-dione; N-(3-Hydroxybutanoyl)-L-homoserine lactone; N-Hexanoyl-L-homoserine lactone; N-(3-Oxohexanoyl)-L-homoserine lactone; N-Octanoyl-L-homoserine lactone; N-3-Hydroxyoctanoyl-L-homoserine lactone; N-3-Oxo-dodecanoyl-L-homoserine lactone; cis-2-Dodecenoic acid; AIP-1; CSP; CSP; Blp; SHP2; SHP3; cCF10; iCF10; cAD1; iAD1; ComX pheromone; PhrA pentapeptide; PhrC pentapeptide; PhrE pentapeptide; PhrF pentapeptide; PhrG pentapeptide; PhrH pentapeptide; PhrK pentapeptide; NprX peptide; PapR peptide; AIP-2; AIP-3; AIP-4; AgrD peptide; AgrD1 peptide; GBAP; R-THMF

This pathway is Quorum sensing - Methylocella silvestris.
KEGG pathway msl02024
Class: Cellular Processes > Cellular community - prokaryotes

Quorum sensing (QS) is a regulatory system that allows bacteria to share information about cell density and adjust gene expression accordingly. All QS bacteria produce and release chemical signal molecules called autoinducers (AIs) that increase in concentration as a function of cell density. The most commonly studied AIs belong to one of the following three categories: acylated homoserine lactones, also referred to as AI-1, used by Gram-negative bacteria; peptide signals, used by Gram-positive bacteria; and AI-2, used by both Gram-negative and Gram-positive bacteria. QS can be divided into at least 4 steps: production of AIs by the bacterial cell; release of AIs, either actively or passively, into the surrounding environment; recognition of AIs by specific receptors; and leading to changes in gene regulation once they exceed a threshold concentration. The processes controlled by QS include virulence, competence, conjugation, antibiotic production, motility, sporulation, and biofilm formation.

Related pathways:
* Flagellar assembly
